Organism: Mediterraneibacter butyricigenes. Proteins placed by automatic annotation (unreviewed entries).

Sub-pathway: prephenate from chorismate
Step 1 of 1: chorismate mutase (EC 5.4.99.5); prephenate dehydratase (EC 4.2.1.51). Genes: pheA (KGMB01110_02220, A0A391P1H2)
  chorismate = prephenate [RHEA:13897]
  prephenate + H(+) = 3-phenylpyruvate + CO2 + H2O [RHEA:21648]

Pathway: prephenate biosynthesis (metabolic intermediate biosynthesis) in Mediterraneibacter butyricigenes.
